Pathway: Fatty acid biosynthesis - Pseudomonas cimarronensis MAC6
KEGG pathway pcim00061
Organism: Pseudomonas cimarronensis MAC6 (Prokaryotes > Bacteria > other Gammaproteobacteria > Pseudomonadales)
Genes are placed on KEGG's reference pathway by orthology. The organism may not use every step.
Only part of this genome's gene assignments is listed here.
Class: Metabolism > Lipid metabolism

Reactions
- Acetyl-[acyl-carrier protein] + Malonyl-[acyl-carrier protein] => Acetoacetyl-[acp]. Acetyl-[acyl-carrier protein] + Malonyl-[acyl-carrier protein] <=> Acetoacetyl-[acp] + CO2 + Acyl-carrier protein (R04355, EC 2.3.1.179, 2.3.1.41). Catalysed by 3-oxoacyl-[acyl-carrier-protein] synthase I: fabB (ACOCLD_13775); 3-oxoacyl-[acyl-carrier-protein] synthase II: ACOCLD_05030, fabF (ACOCLD_10000).
- (3R)-3-Hydroxybutanoyl-[acyl-carrier protein] <=> But-2-enoyl-[acyl-carrier protein]. (3R)-3-Hydroxybutanoyl-[acyl-carrier protein] <=> But-2-enoyl-[acyl-carrier protein] + H2O (R04428, EC 4.2.1.59). Catalysed by 3-hydroxyacyl-[acyl-carrier protein] dehydratase / trans-2-decenoyl-[acyl-carrier protein] isomerase: fabA (ACOCLD_13770).
- But-2-enoyl-[acyl-carrier protein] <=> Butyryl-[acp]. Butyryl-[acp] + NAD+ <=> But-2-enoyl-[acyl-carrier protein] + NADH + H+ (R04429, EC 1.3.1.9). Catalysed by enoyl-[acyl-carrier protein] reductase I: fabI (ACOCLD_13865).
- But-2-enoyl-[acyl-carrier protein] <=> Butyryl-[acp]. Butyryl-[acp] + NADP+ <=> But-2-enoyl-[acyl-carrier protein] + NADPH + H+ (R04430, EC 1.3.1.10). Catalysed by enoyl-[acyl-carrier protein] reductase I: fabI.
- Butyryl-[acp] + Malonyl-[acyl-carrier protein] => 3-Oxohexanoyl-[acp]. Butyryl-[acp] + Malonyl-[acyl-carrier protein] <=> 3-Oxohexanoyl-[acp] + CO2 + Acyl-carrier protein (R04952, EC 2.3.1.179, 2.3.1.41). Catalysed by 3-oxoacyl-[acyl-carrier-protein] synthase I: fabB; 3-oxoacyl-[acyl-carrier-protein] synthase II: ACOCLD_05030, fabF.
- (3R)-3-Hydroxyhexanoyl-[acyl-carrier protein] <=> trans-Hex-2-enoyl-[acp]. (3R)-3-Hydroxyhexanoyl-[acyl-carrier protein] <=> trans-Hex-2-enoyl-[acp] + H2O (R04954, EC 4.2.1.59). Catalysed by 3-hydroxyacyl-[acyl-carrier protein] dehydratase / trans-2-decenoyl-[acyl-carrier protein] isomerase: fabA.
- trans-Hex-2-enoyl-[acp] <=> Hexanoyl-[acp]. Hexanoyl-[acp] + NAD+ <=> trans-Hex-2-enoyl-[acp] + NADH + H+ (R04955, EC 1.3.1.9). Catalysed by enoyl-[acyl-carrier protein] reductase I: fabI.
- trans-Hex-2-enoyl-[acp] <=> Hexanoyl-[acp]. Hexanoyl-[acp] + NADP+ <=> trans-Hex-2-enoyl-[acp] + NADPH + H+ (R04956, EC 1.3.1.10). Catalysed by enoyl-[acyl-carrier protein] reductase I: fabI.
- Hexanoyl-[acp] + Malonyl-[acyl-carrier protein] => 3-Oxooctanoyl-[acp]. Hexanoyl-[acp] + Malonyl-[acyl-carrier protein] <=> 3-Oxooctanoyl-[acp] + CO2 + Acyl-carrier protein (R04957, EC 2.3.1.179, 2.3.1.41). Catalysed by 3-oxoacyl-[acyl-carrier-protein] synthase I: fabB; 3-oxoacyl-[acyl-carrier-protein] synthase II: ACOCLD_05030, fabF.
- (3R)-3-Hydroxyoctanoyl-[acyl-carrier protein] <=> trans-Oct-2-enoyl-[acp]. (3R)-3-Hydroxyoctanoyl-[acyl-carrier protein] <=> trans-Oct-2-enoyl-[acp] + H2O (R04537, EC 4.2.1.59). Catalysed by 3-hydroxyacyl-[acyl-carrier protein] dehydratase / trans-2-decenoyl-[acyl-carrier protein] isomerase: fabA.
- trans-Oct-2-enoyl-[acp] <=> Octanoyl-[acp]. Octanoyl-[acp] + NAD+ <=> trans-Oct-2-enoyl-[acp] + NADH + H+ (R04958, EC 1.3.1.9). Catalysed by enoyl-[acyl-carrier protein] reductase I: fabI.
- trans-Oct-2-enoyl-[acp] <=> Octanoyl-[acp]. Octanoyl-[acp] + NADP+ <=> trans-Oct-2-enoyl-[acp] + NADPH + H+ (R04959, EC 1.3.1.10). Catalysed by enoyl-[acyl-carrier protein] reductase I: fabI.
- Octanoyl-[acp] + Malonyl-[acyl-carrier protein] => 3-Oxodecanoyl-[acp]. Octanoyl-[acp] + Malonyl-[acyl-carrier protein] <=> 3-Oxodecanoyl-[acp] + CO2 + Acyl-carrier protein (R04960, EC 2.3.1.179, 2.3.1.41). Catalysed by 3-oxoacyl-[acyl-carrier-protein] synthase I: fabB; 3-oxoacyl-[acyl-carrier-protein] synthase II: ACOCLD_05030, fabF.
- (3R)-3-Hydroxydecanoyl-[acyl-carrier protein] <=> trans-Dec-2-enoyl-[acp]. (3R)-3-Hydroxydecanoyl-[acyl-carrier protein] <=> trans-Dec-2-enoyl-[acp] + H2O (R04535, EC 4.2.1.59). Catalysed by 3-hydroxyacyl-[acyl-carrier protein] dehydratase / trans-2-decenoyl-[acyl-carrier protein] isomerase: fabA.
- trans-Dec-2-enoyl-[acp] <=> Decanoyl-[acp]. Decanoyl-[acp] + NAD+ <=> trans-Dec-2-enoyl-[acp] + NADH + H+ (R04961, EC 1.3.1.9). Catalysed by enoyl-[acyl-carrier protein] reductase I: fabI.
- trans-Dec-2-enoyl-[acp] <=> Decanoyl-[acp]. Decanoyl-[acp] + NADP+ <=> trans-Dec-2-enoyl-[acp] + NADPH + H+ (R04962, EC 1.3.1.10). Catalysed by enoyl-[acyl-carrier protein] reductase I: fabI.
- Decanoyl-[acp] + Malonyl-[acyl-carrier protein] => 3-Oxododecanoyl-[acp]. Decanoyl-[acp] + Malonyl-[acyl-carrier protein] <=> 3-Oxododecanoyl-[acp] + CO2 + Acyl-carrier protein (R04963, EC 2.3.1.179, 2.3.1.41). Catalysed by 3-oxoacyl-[acyl-carrier-protein] synthase I: fabB; 3-oxoacyl-[acyl-carrier-protein] synthase II: ACOCLD_05030, fabF.
- (3R)-3-Hydroxydodecanoyl-[acyl-carrier protein] <=> trans-Dodec-2-enoyl-[acp]. (3R)-3-Hydroxydodecanoyl-[acyl-carrier protein] <=> trans-Dodec-2-enoyl-[acp] + H2O (R04965, EC 4.2.1.59). Catalysed by 3-hydroxyacyl-[acyl-carrier protein] dehydratase / trans-2-decenoyl-[acyl-carrier protein] isomerase: fabA.
- trans-Dodec-2-enoyl-[acp] <=> Dodecanoyl-[acyl-carrier protein]. Dodecanoyl-[acyl-carrier protein] + NAD+ <=> trans-Dodec-2-enoyl-[acp] + NADH + H+ (R04724, EC 1.3.1.9). Catalysed by enoyl-[acyl-carrier protein] reductase I: fabI.
- trans-Dodec-2-enoyl-[acp] <=> Dodecanoyl-[acyl-carrier protein]. Dodecanoyl-[acyl-carrier protein] + NADP+ <=> trans-Dodec-2-enoyl-[acp] + NADPH + H+ (R04725, EC 1.3.1.10). Catalysed by enoyl-[acyl-carrier protein] reductase I: fabI.
- Dodecanoyl-[acyl-carrier protein] + Malonyl-[acyl-carrier protein] => 3-Oxotetradecanoyl-[acp]. Dodecanoyl-[acyl-carrier protein] + Malonyl-[acyl-carrier protein] <=> 3-Oxotetradecanoyl-[acp] + CO2 + Acyl-carrier protein (R04726, EC 2.3.1.179, 2.3.1.41). Catalysed by 3-oxoacyl-[acyl-carrier-protein] synthase I: fabB; 3-oxoacyl-[acyl-carrier-protein] synthase II: ACOCLD_05030, fabF.
- (3R)-3-Hydroxytetradecanoyl-[acyl-carrier protein] <=> trans-Tetradec-2-enoyl-[acp]. (3R)-3-Hydroxytetradecanoyl-[acyl-carrier protein] <=> trans-Tetradec-2-enoyl-[acp] + H2O (R04568, EC 4.2.1.59). Catalysed by 3-hydroxyacyl-[acyl-carrier protein] dehydratase / trans-2-decenoyl-[acyl-carrier protein] isomerase: fabA.
- trans-Tetradec-2-enoyl-[acp] <=> Tetradecanoyl-[acp]. Tetradecanoyl-[acp] + NAD+ <=> trans-Tetradec-2-enoyl-[acp] + NADH + H+ (R04966, EC 1.3.1.9). Catalysed by enoyl-[acyl-carrier protein] reductase I: fabI.
- trans-Tetradec-2-enoyl-[acp] <=> Tetradecanoyl-[acp]. Tetradecanoyl-[acp] + NADP+ <=> trans-Tetradec-2-enoyl-[acp] + NADPH + H+ (R04967, EC 1.3.1.10). Catalysed by enoyl-[acyl-carrier protein] reductase I: fabI.
- Tetradecanoyl-[acp] + Malonyl-[acyl-carrier protein] => 3-Oxohexadecanoyl-[acp]. Tetradecanoyl-[acp] + Malonyl-[acyl-carrier protein] <=> 3-Oxohexadecanoyl-[acp] + CO2 + Acyl-carrier protein (R04968, EC 2.3.1.179, 2.3.1.41). Catalysed by 3-oxoacyl-[acyl-carrier-protein] synthase I: fabB; 3-oxoacyl-[acyl-carrier-protein] synthase II: ACOCLD_05030, fabF.
- (3R)-3-Hydroxypalmitoyl-[acyl-carrier protein] <=> trans-Hexadec-2-enoyl-[acp]. (3R)-3-Hydroxypalmitoyl-[acyl-carrier protein] <=> trans-Hexadec-2-enoyl-[acp] + H2O (R04544, EC 4.2.1.59). Catalysed by 3-hydroxyacyl-[acyl-carrier protein] dehydratase / trans-2-decenoyl-[acyl-carrier protein] isomerase: fabA.
- trans-Hexadec-2-enoyl-[acp] <=> Hexadecanoyl-[acp]. Hexadecanoyl-[acp] + NAD+ <=> trans-Hexadec-2-enoyl-[acp] + NADH + H+ (R04969, EC 1.3.1.9). Catalysed by enoyl-[acyl-carrier protein] reductase I: fabI.
- trans-Hexadec-2-enoyl-[acp] <=> Hexadecanoyl-[acp]. Hexadecanoyl-[acp] + NADP+ <=> trans-Hexadec-2-enoyl-[acp] + NADPH + H+ (R04970, EC 1.3.1.10). Catalysed by enoyl-[acyl-carrier protein] reductase I: fabI.
- Acetyl-CoA <=> Malonyl-CoA. ATP + Acetyl-CoA + HCO3- <=> ADP + Orthophosphate + Malonyl-CoA (R00742, EC 6.4.1.2). Catalysed by acetyl-CoA carboxylase carboxyl transferase subunit beta: accD (ACOCLD_15480).
- Hexadecanoic acid => Palmitoyl-CoA. ATP + Hexadecanoic acid + CoA <=> AMP + Palmitoyl-CoA + Diphosphate (R01280, EC 6.2.1.3). Catalysed by long-chain-fatty-acid---CoA ligase: fadD2 (ACOCLD_08525), fadD1 (ACOCLD_08530).
- Acyl-[acyl-carrier protein] + Malonyl-[acyl-carrier protein] => 3-Oxoacyl-[acyl-carrier protein]. Acyl-[acyl-carrier protein] + Malonyl-[acyl-carrier protein] <=> 3-Oxoacyl-[acyl-carrier protein] + CO2 + Acyl-carrier protein (R02768, EC 2.3.1.179, 2.3.1.41). Catalysed by 3-oxoacyl-[acyl-carrier-protein] synthase I: fabB; 3-oxoacyl-[acyl-carrier-protein] synthase II: ACOCLD_05030, fabF.
- (3R)-3-Hydroxyacyl-[acyl-carrier protein] <=> trans-2,3-Dehydroacyl-[acyl-carrier protein]. (3R)-3-Hydroxyacyl-[acyl-carrier protein] <=> trans-2,3-Dehydroacyl-[acyl-carrier protein] + H2O (R10208, EC 4.2.1.59). Catalysed by 3-hydroxyacyl-[acyl-carrier protein] dehydratase / trans-2-decenoyl-[acyl-carrier protein] isomerase: fabA.
- trans-2,3-Dehydroacyl-[acyl-carrier protein] <=> Acyl-[acyl-carrier protein]. Acyl-[acyl-carrier protein] + NAD+ <=> trans-2,3-Dehydroacyl-[acyl-carrier protein] + NADH + H+ (R01403, EC 1.3.1.9). Catalysed by enoyl-[acyl-carrier protein] reductase I: fabI.
- trans-2,3-Dehydroacyl-[acyl-carrier protein] <=> Acyl-[acyl-carrier protein]. Acyl-[acyl-carrier protein] + NADP+ <=> trans-2,3-Dehydroacyl-[acyl-carrier protein] + NADPH + H+ (R01404, EC 1.3.1.10). Catalysed by enoyl-[acyl-carrier protein] reductase I: fabI.
- Hexadecanoyl-[acp] + Malonyl-[acyl-carrier protein] => 3-Oxostearoyl-[acp]. Hexadecanoyl-[acp] + Malonyl-[acyl-carrier protein] <=> 3-Oxostearoyl-[acp] + Acyl-carrier protein + CO2 (R07762, EC 2.3.1.179, 2.3.1.41). Catalysed by 3-oxoacyl-[acyl-carrier-protein] synthase I: fabB; 3-oxoacyl-[acyl-carrier-protein] synthase II: ACOCLD_05030, fabF.
- (2E)-Octadecenoyl-[acp] <=> Octadecanoyl-[acyl-carrier protein]. (2E)-Octadecenoyl-[acp] + NADH + H+ <=> Octadecanoyl-[acyl-carrier protein] + NAD+ (R07765, EC 1.3.1.9). Catalysed by enoyl-[acyl-carrier protein] reductase I: fabI.
- trans-Dec-2-enoyl-[acp] <=> cis-Dec-3-enoyl-[acp] (R07639, EC 5.3.3.14). Catalysed by 3-hydroxyacyl-[acyl-carrier protein] dehydratase / trans-2-decenoyl-[acyl-carrier protein] isomerase: fabA.
- Long-chain fatty acid => Long-chain acyl-CoA. ATP + Long-chain fatty acid + CoA <=> AMP + Diphosphate + Long-chain acyl-CoA (R00390, EC 6.2.1.3). Catalysed by long-chain-fatty-acid---CoA ligase: fadD2, fadD1.

Modules complete in this genome
- beta-Oxidation, acyl-CoA synthesis (M00086)
